A KEGG organism pathway
Organism: Marivita sp. tig00000067 (Prokaryotes > Bacteria > Alphaproteobacteria > Marivita)
Projected from a reference pathway through KEGG orthologs, so not all of it need apply to this organism.

Reactions:
  Aminofructose 6-phosphate => Iminoerythrose 4-phosphate. Aminofructose 6-phosphate + D-Ribose 5-phosphate <=> Iminoerythrose 4-phosphate + Sedoheptulose 7-phosphate (R06590, EC 2.2.1.1). Catalysed by transketolase: tkt (ACMVPR_06180), ACMVPR_09070, ACMVPR_09075.

Other genes on the map:
  ACMVPR_12730
  ACMVPR_15530

This pathway is Biosynthesis of ansamycins - Marivita sp. tig00000067.
KEGG pathway matg01051
Class: Metabolism > Metabolism of terpenoids and polyketides
